Glycerophospholipid metabolism in Pyxidicoccus fallax

Class: Membrane lipid metabolism. Proteins placed by automatic annotation (unreviewed entries).

Member: glycerol-3-phosphate dehydrogenase [NAD(P)(+)] (EC 1.1.1.94); glycerol-3-phosphate dehydrogenase (NAD(+)) (EC 1.1.1.8). Genes: gpsA (HG543_22160, A0A848LIM3)
  sn-glycerol 3-phosphate + NAD(+) = dihydroxyacetone phosphate + NADH + H(+) [RHEA:11092]
  sn-glycerol 3-phosphate + NADP(+) = dihydroxyacetone phosphate + NADPH + H(+) [RHEA:11096]
